Protein lipoylation via endogenous pathway in Candidatus Brocadia fulgida

Class: Protein modification. Proteins placed by automatic annotation (unreviewed entries).

Sub-pathway: protein N(6)-(lipoyl)lysine from octanoyl-[acyl-carrier-protein]
Step 1 of 2: lipoyl(octanoyl) transferase (EC 2.3.1.181). Genes: lipB (BROFUL_00051, A0A0M2UZF4)
  octanoyl-[ACP] + L-lysyl-[protein] = N(6)-octanoyl-L-lysyl-[protein] + holo-[ACP] + H(+) [RHEA:17665]
Step 2 of 2: lipoyl synthase (EC 2.8.1.8). Genes: lipA (BROFUL_00049, A0A0M2V029)
  [[Fe-S] cluster scaffold protein carrying a second [4Fe-4S](2+) cluster] + N(6)-octanoyl-L-lysyl-[protein] + 2 oxidized [2Fe-2S]-[ferredoxin] + 2 S-adenosyl-L-methionine + 4 H(+) = [[Fe-S] cluster scaffold protein] + N(6)-[(R)-dihydrolipoyl]-L-lysyl-[protein] + 4 Fe(3+) + 2 hydrogen sulfide + 2 5'-deoxyadenosine + 2 L-methionine + 2 reduced [2Fe-2S]-[ferredoxin] [RHEA:16585]
